AMP biosynthesis via de novo pathway in Roseovarius aestuarii

Class: Purine metabolism. Proteins placed by automatic annotation (unreviewed entries).

Sub-pathway: AMP from IMP
Step 1 of 2: adenylosuccinate synthase (EC 6.3.4.4). Genes: purA (ROA7745_03203, A0A1X7BUP6)
  IMP + L-aspartate + GTP = N(6)-(1,2-dicarboxyethyl)-AMP + GDP + phosphate + 2 H(+) [RHEA:15753]
Step 2 of 2: adenylosuccinate lyase (EC 4.3.2.2). Genes: purB (ROA7745_00963, A0A1X7BNF4)
  N(6)-(1,2-dicarboxyethyl)-AMP = fumarate + AMP [RHEA:16853]
  (2S)-2-[5-amino-1-(5-phospho-beta-D-ribosyl)imidazole-4-carboxamido]succinate = 5-amino-1-(5-phospho-beta-D-ribosyl)imidazole-4-carboxamide + fumarate [RHEA:23920]
